Nitrate reduction (assimilation) in Paenibacillus taihuensis

Class: Nitrogen metabolism. Proteins placed by automatic annotation (unreviewed entries).

Other members. Genes: A8990_14730 (A0A3D9R2S5), A8990_107172 (A0A3D9S7R3)
